# Nucleotide metabolism > purines > catabolism > urate oxidase (UOX)

Organism: Carpinus fangiana
Source: MapMan bin assignment (PLAZA 5.0)

Genes assigned to this bin (1):
- Cfa010526

Identifier: 6.1.5.5
Parent bin: Nucleotide metabolism > purines > catabolism
